RNA processing > pre-mRNA splicing > U2-type-intron-specific major spliceosome > U4/U6 U5 small nuclear ribonucleoprotein particle (snRNP) > protein factor (SNU23)
Phyllostachys edulis, MapMan bin assignment (PLAZA 5.0)

Identifier: 16.2.1.5.2
Parent bin: RNA processing > pre-mRNA splicing > U2-type-intron-specific major spliceosome > U4/U6 U5 small nuclear ribonucleoprotein particle (snRNP)

Genes assigned to this bin (3):
- PH02Gene06009
- PH02Gene37830
- PH02Gene51471
